Arginine and proline metabolism - Sporomusa carbonis
KEGG pathway scao00330
Organism: Sporomusa carbonis (Prokaryotes > Bacteria > other Bacillota > Sporomusa)
Derived from the reference map by orthology, which does not show that the pathway is active here.
Class: Metabolism > Amino acid metabolism

[Proline biosynthesis, glutamate => proline (module M00015, complete in this genome)]
Step 1: L-Glutamate => L-Glutamyl 5-phosphate. ATP + L-Glutamate <=> ADP + L-Glutamyl 5-phosphate (R00239, EC 2.7.2.11). Catalysed by glutamate 5-kinase: proB (SCACP_13750).
Step 2: L-Glutamyl 5-phosphate => L-Glutamate 5-semialdehyde. L-Glutamate 5-semialdehyde + Orthophosphate + NADP+ <=> L-Glutamyl 5-phosphate + NADPH + H+ (R03313, EC 1.2.1.41). Catalysed by glutamate-5-semialdehyde dehydrogenase: proA (SCACP_13760).
Step 3: L-Glutamate 5-semialdehyde <=> (S)-1-Pyrroline-5-carboxylate. L-Glutamate 5-semialdehyde <=> (S)-1-Pyrroline-5-carboxylate + H2O (R03314). Non-enzymatic.
Step 4: (S)-1-Pyrroline-5-carboxylate <=> L-Proline. L-Proline + NADP+ <=> (S)-1-Pyrroline-5-carboxylate + NADPH + H+ (R01251, EC 1.5.1.2). Catalysed by pyrroline-5-carboxylate reductase: proC (SCACP_18330).

[Polyamine biosynthesis, arginine => agmatine => putrescine => spermidine (module M00133, partly present)]
Step 1: L-Arginine => Agmatine. L-Arginine <=> Agmatine + CO2 (R00566, EC 4.1.1.19). Catalysed by arginine decarboxylase: speA (SCACP_02220).
Step 2: Agmatine => Putrescine. Reaction R01157. No gene is listed for this step.
Step 3: New starting compound: S-Adenosyl-L-methionine => S-Adenosylmethioninamine. S-Adenosyl-L-methionine + H+ <=> S-Adenosylmethioninamine + CO2 (R00178, EC 4.1.1.50). Catalysed by S-adenosylmethionine decarboxylase: speD (SCACP_02970), speH (SCACP_03730).
Step 4: S-Adenosylmethioninamine + Putrescine => Spermidine. S-Adenosylmethioninamine + Putrescine <=> 5'-Methylthioadenosine + Spermidine (R01920, EC 2.5.1.16). Catalysed by spermidine synthase: speE (SCACP_10660).

[Further reactions]
* (S)-1-Pyrroline-5-carboxylate <=> L-Proline. L-Proline + NAD+ <=> (S)-1-Pyrroline-5-carboxylate + NADH + H+ (R01248, EC 1.5.1.2). Catalysed by pyrroline-5-carboxylate reductase: proC.
* L-Glutamate 5-semialdehyde => L-Glutamate. L-Glutamate 5-semialdehyde + NADP+ + H2O <=> L-Glutamate + NADPH + H+ (R13148, EC 1.2.1.88). Catalysed by 1-pyrroline-5-carboxylate dehydrogenase: rocA1 (SCACP_18370).
* L-Ornithine => Putrescine. L-Ornithine <=> Putrescine + CO2 (R00670, EC 4.1.1.17). Catalysed by ornithine decarboxylase: ldc (SCACP_01830).
* Putrescine => 4-Aminobutyraldehyde. Putrescine + 2-Oxoglutarate <=> 4-Aminobutyraldehyde + L-Glutamate (R01155, EC 2.6.1.82). Catalysed by putrescine aminotransferase: patA (SCACP_18510).
* L-Glutamate 5-semialdehyde => L-Glutamate. L-Glutamate 5-semialdehyde + NAD+ + H2O <=> L-Glutamate + NADH + H+ (R00245, EC 1.2.1.88). Catalysed by 1-pyrroline-5-carboxylate dehydrogenase: rocA1.
* (S)-1-Pyrroline-5-carboxylate => L-Glutamate. (S)-1-Pyrroline-5-carboxylate + NAD+ + 2 H2O <=> L-Glutamate + NADH + H+ (R00707, EC 1.2.1.88). Catalysed by 1-pyrroline-5-carboxylate dehydrogenase: rocA1.
* L-1-Pyrroline-3-hydroxy-5-carboxylate => Hydroxyproline. Hydroxyproline + NAD+ <=> L-1-Pyrroline-3-hydroxy-5-carboxylate + NADH + H+ (R03291, EC 1.5.1.2). Catalysed by pyrroline-5-carboxylate reductase: proC.
* Hydroxyproline => (S)-1-Pyrroline-5-carboxylate. Hydroxyproline <=> (S)-1-Pyrroline-5-carboxylate + H2O (R11819, EC 4.2.1.172). Catalysed by trans-4-hydroxy-L-proline dehydratase: pflD_2 (SCACP_08860).
* L-1-Pyrroline-3-hydroxy-5-carboxylate => Hydroxyproline. Hydroxyproline + NADP+ <=> L-1-Pyrroline-3-hydroxy-5-carboxylate + NADPH + H+ (R03293, EC 1.5.1.2). Catalysed by pyrroline-5-carboxylate reductase: proC.
* L-4-Hydroxyglutamate semialdehyde => L-erythro-4-Hydroxyglutamate. L-erythro-4-Hydroxyglutamate + NADH + H+ <=> L-4-Hydroxyglutamate semialdehyde + NAD+ + H2O (R05051, EC 1.2.1.88). Catalysed by 1-pyrroline-5-carboxylate dehydrogenase: rocA1.
* L-erythro-4-Hydroxyglutamate => (4R)-4-Hydroxy-2-oxoglutarate. D-Aspartate + (4R)-4-Hydroxy-2-oxoglutarate <=> Oxaloacetate + L-erythro-4-Hydroxyglutamate (R05053, EC 2.6.1.21). Catalysed by D-alanine transaminase: dat (SCACP_22340).
* L-1-Pyrroline-3-hydroxy-5-carboxylate => L-erythro-4-Hydroxyglutamate. L-1-Pyrroline-3-hydroxy-5-carboxylate + NAD+ + 2 H2O <=> L-erythro-4-Hydroxyglutamate + NADH + H+ (R04444, EC 1.2.1.88). Catalysed by 1-pyrroline-5-carboxylate dehydrogenase: rocA1.
* L-1-Pyrroline-3-hydroxy-5-carboxylate => L-erythro-4-Hydroxyglutamate. L-1-Pyrroline-3-hydroxy-5-carboxylate + NADP+ + 2 H2O <=> L-erythro-4-Hydroxyglutamate + NADPH + H+ (R04445, EC 1.2.1.88). Catalysed by 1-pyrroline-5-carboxylate dehydrogenase: rocA1.

[Other genes on the map]
* SCACP_39200

[Modules complete in this genome]
* Proline biosynthesis, glutamate => proline (M00015)
